# SNARE interactions in vesicular transport - Poeciliopsis prolifica (blackstripe livebearer)
KEGG pathway pprl04130
Organism: Poeciliopsis prolifica (blackstripe livebearer) (Eukaryotes > Animals > Fishes > other Teleostei)
The steps and any description are KEGG's general ones. This genome's genes are matched to them by orthology.
Class: Genetic Information Processing > Folding, sorting and degradation

Interactions and regulation (reference wiring, genes placed by orthology)
Key: -> activation, -| inhibition, => induced expression, =| repressed expression, --- binding, -+- dissociation, ..> indirect effect, -/- lost interaction, ... state change.
vamp2 group (vamp2, vamp3, 129371494 [VAMP1], 129375799 [VAMP2]) -> the complex of 129365465 [SNAP23] + stx1a group (stx1a, stx3b, stx2b, stx4, 129366698 [STX1B_2_3], 129373782 [STX1B_2_3])
vamp4 -> the complex of 129365465 [SNAP23] + stx1a group
vamp4 -> the complex of stx16 + stx6 + vti1a/vti1b
ykt6 -> the complex of vti1a/vti1b + stx7l
bet1l/bet1 -> the complex of sec22ba/sec22bb + gosr2 + stx5a
sec22ba/sec22bb -> the complex of bnip1a/bnip1b + use1 + stx18

Genes
stx1a (129369819): syntaxin 1A [K04560]
stx3b (129362968): syntaxin 3b isoform X1 [K08486]
129366698: syntaxin-2-like isoform X1 [K08486]
stx2b (129372913): syntaxin-2 [K08486]
129373782: syntaxin-1B [K08486]
stx7l (129369247): syntaxin-7 [K08488]
stx16 (129358372): syntaxin 16 [K08489]
stx5a (129362882): syntaxin 5 [K08490]
stx17 (129371060): syntaxin 17 [K08491]
stx18 (129358311): syntaxin 18 [K08492]
vti1a (129367925): vesicle transport through interaction with t-SNAREs 1 [K08493]
vti1b (129377261): vesicle transport through interaction with t-SNAREs 1 [K08493]
gosr1 (129359350): Golgi SNAP receptor complex member 1 [K08495]
129373608: Golgi SNAP receptor complex member 1 [K08495]
gosr2 (129352555): Golgi SNAP receptor complex member 2 [K08496]
bnip1a (129362923): protein transport protein SEC20 [K08497]
bnip1b (129373509): protein transport protein SEC20 [K08497]
stx6 (129373780): syntaxin 6 [K08498]
bet1l (129353396): blocked early in transport 1 [K08504]
bet1 (129378538): blocked early in transport 1 [K08504]
use1 (129369319): unconventional SNARE in the endoplasmic reticulum protein 1 [K08507]
129365465: synaptosomal-associated protein 23-like isoform X1 [K08508]
snap29 (129365678): synaptosomal-associated protein 29 [K08509]
129371494: vesicle-associated membrane protein 1 [K08510]
vamp8 (129373027): vesicle-associated membrane protein 8 [K08512]
si:ch73-234b20.5 (129374216): vesicle-associated membrane protein 8 [K08512]
vamp4 (129369231): vesicle-associated membrane protein 4 [K08513]
vamp7 (129362803): vesicle-associated membrane protein 7 [K08515]
ykt6 (129365950): synaptobrevin homolog YKT6 [K08516]
sec22ba (129361922): vesicle transport protein SEC22 [K08517]
sec22bb (129378256): vesicle transport protein SEC22 [K08517]
stx4 (129368040): syntaxin-4 [K13502]
vamp2 (129368584): vesicle-associated membrane protein 2 [K13504]
129375799: vesicle-associated membrane protein 2 [K13504]
vamp3 (129358393): vesicle-associated membrane protein 3 [K13505]
